Organism: Lentzea aerocolonigenes. Proteins placed by automatic annotation (unreviewed entries).

Sub-pathway: ppGpp from GTP
Step 1 of 2: GTP diphosphokinase (EC 2.7.6.5). Genes: UK23_40300 (A0A0F0GK71)
  GTP + ATP = guanosine 3'-diphosphate 5'-triphosphate + AMP [RHEA:22088]

Pathway: ppGpp biosynthesis (purine metabolism) in Lentzea aerocolonigenes.
